A KEGG organism pathway
Organism: Thauera chlorobenzoica (Prokaryotes > Bacteria > Betaproteobacteria > Thauera)
Genes are placed on KEGG's reference pathway by orthology. The organism may not use every step.

## Genes
* Tchl_0837: Type I secretion outer membrane protein, TolC precursor [K12340]

The pathway described above: Pertussis - Thauera chlorobenzoica
KEGG pathway tcl05133
Class: Human Diseases > Infectious disease: bacterial

Pertussis, also known as whooping cough, is an acute respiratory infectious disease caused by a bacteria called Bordetella Pertussis. The characteristic symptoms are paroxysmal cough, inspiratory wheezing and post-tussive vomiting. Following the inhalation of respiratory secretions from an infected individual, bacteria enter the upper respiratory tract and adhere to epithelial cells. Several adhesion factors have been implicated: the filamentous hemagglutinin (FHA), fimbriae, and pertactin (Prn). Pertussis toxin (Ptx) and adenylate cyclase toxin (ACT) have been identified so far as major protein toxins of B. pertussis. PTX is a hexameric AB5-type exotoxin. Catalytic A subunit catalyzes the ADP-ribosylation of the Gi subunits of the heterotrimeric G protein, then inhibits multiple downstream pathways. ACT is able to penetrate the cytoplasmic membrane of host cells and becomes activated through the cleavage and the binding of calmodulin (CaM). Activated ACT converts ATP to cyclic AMP and subverts cellular signaling pathways.
